MapMan bin: Protein modification > phosphorylation > protein kinase (BUB)
Species: Miscanthus sinensis
Database: MapMan bin assignment (PLAZA 5.0)
Identifier: 18.4.8
Parent bin: Protein modification > phosphorylation

Genes assigned to this bin (2):
- Misin03G273400
- Misin04G297100
